Phosphatidylethanolamine biosynthesis in Nitrosomonas nitrosa

Class: Phospholipid metabolism. Proteins placed by automatic annotation (unreviewed entries).

Sub-pathway: phosphatidylethanolamine from CDP-diacylglycerol
Step 2 of 2: phosphatidylserine decarboxylase (EC 4.1.1.65). Genes: psd (SAMN05421880_10199, A0A1I4KZ19)
  a 1,2-diacyl-sn-glycero-3-phospho-L-serine + H(+) = a 1,2-diacyl-sn-glycero-3-phosphoethanolamine + CO2 [RHEA:20828]
